Pathway: Styrene degradation - Phyllobacterium sp. 628
KEGG pathway phyl00643
Organism: Phyllobacterium sp. 628 (Prokaryotes > Bacteria > Alphaproteobacteria > Phyllobacterium)
Projected from a reference pathway through KEGG orthologs, so not all of it need apply to this organism.
Class: Metabolism > Xenobiotics biodegradation and metabolism

Reactions:
* Homogentisate => 4-Maleylacetoacetate. Homogentisate + Oxygen <=> 4-Maleylacetoacetate (R02519, EC 1.13.11.5). Catalysed by homogentisate 1,2-dioxygenase: HB779_23665.
* 4-Maleylacetoacetate <=> 4-Fumarylacetoacetate (R03181, EC 5.2.1.2). Catalysed by maleylacetoacetate isomerase: maiA (HB779_23675).
* 4-Fumarylacetoacetate => Fumarate + Acetoacetate. Acetoacetate + Fumarate <=> 4-Fumarylacetoacetate + H2O (R01364, EC 3.7.1.2). Catalysed by fumarylacetoacetate (FAA) hydrolase: HB779_23670.
* Acrylic acid => Propenoyl-CoA. Acetyl-CoA + Acrylic acid <=> Acetate + Propenoyl-CoA (R05509, EC 2.8.3.12). Catalysed by glutaconate CoA-transferase, subunit A: HB779_22210; glutaconate CoA-transferase, subunit B: HB779_22215.
* Lactoyl-CoA => (S)-Lactate. Lactoyl-CoA + Acetate <=> (S)-Lactate + Acetyl-CoA (R05508, EC 2.8.3.1). Catalysed by propionate CoA-transferase: HB779_05540.
* Acrylonitrile => Acrylamide. Acrylamide <=> Acrylonitrile + H2O (R05379, EC 4.2.1.84). Catalysed by nitrile hydratase subunit alpha: nthA (HB779_18175); nitrile hydratase subunit beta: nthB (HB779_18170).
* Acrylamide => Acrylic acid. Acrylic acid + Ammonia <=> Acrylamide + H2O (R05551, EC 3.5.1.4). Catalysed by amidase: HB779_20160.
* 3-Vinylcatechol => 2-Hydroxy-6-oxoocta-2,4,7-trienoate. 3-Vinylcatechol + Oxygen <=> 2-Hydroxy-6-oxoocta-2,4,7-trienoate (R05404, EC 1.13.11.2). Catalysed by catechol 2,3-dioxygenase: HB779_16655.
* Phenylacetonitrile => 2-Phenylacetamide. Phenylacetonitrile + H2O <=> 2-Phenylacetamide (R07854, EC 4.2.1.84). Catalysed by nitrile hydratase subunit alpha: nthA; nitrile hydratase subunit beta: nthB.
* 2-Phenylacetamide => Phenylacetic acid. 2-Phenylacetamide + H2O <=> Phenylacetic acid + Ammonia (R02540, EC 3.5.1.4). Catalysed by amidase: HB779_20160.
